# Chromatin organisation > post-translational histone modification > PRC1 bifunctional histone ubiquitination and methylation reader complex > core components > LHP1-regulatory component ELP1

Organism: Utricularia gibba
Source: MapMan bin assignment (PLAZA 5.0)

Genes assigned to this bin (1):
- unitig_578.g15938

Identifier: 12.3.6.1.5
Parent bin: Chromatin organisation > post-translational histone modification > PRC1 bifunctional histone ubiquitination and methylation reader complex > core components
